fwgem Scytosiphon promiscuus MALE: L-arginine degradation I (arginase pathway)
Organism: Scytosiphon promiscuus
3 reactions and 5 genes.

reaction | equation | compartment | EC | gene rule | PMID
ARGINASE-RXN: L-Arginine amidinohydrolase | H2O + L-arginine <=> urea + L-ornithine | cytosol | - | (S_promiscuus_M_contig48_14029_1) or (S_promiscuus_M_contig53_15395_1) | -
ORNITHINE-GLU-AMINOTRANSFERASE-RXN: Ornithine--oxo-glutarate aminotransferase | L-ornithine + 2-oxoglutarate <=> L-glutamate + L-glutamate-5-semialdehyde | cytosol | - | S_promiscuus_M_contig19_4344_1 | -
RXN-14116: L-Glutamate 5-semialdehyde:NAD+ oxidoreductase | L-glutamate-5-semialdehyde + H2O + NAD+ => L-glutamate + NADH + 2 H+ | cytosol | - | (S_promiscuus_M_contig8_18272_1) or (S_promiscuus_M_contig18_4280_1) | -

Genes: S_promiscuus_M_contig48_14029_1, S_promiscuus_M_contig53_15395_1, S_promiscuus_M_contig19_4344_1, S_promiscuus_M_contig8_18272_1, S_promiscuus_M_contig18_4280_1